One subsystem of 158841.3 (emmamglass/ProbioticsAndWomensHealth), a genome-scale metabolic model of Leminorella richardii: 8 reactions and 7 genes.
The model file names no subsystems; reactions are grouped by the subsystem or pathway that their identifiers have in BiGG, VMH, KEGG or MetaCyc, so a group may be only a fragment of its pathway.
Gene identifiers with a prefix, such as lri:NCTC12151_01470, appear to be sequence matches in KEGG and can belong to other species.

- (2-Naphthyl)methanol + NAD <=> 2-Naphthaldehyde + NADH + H+ in the cytosol. Alcohol:Nad+ Oxidoreductase (EC 1.1.1.1), encoded by lri:NCTC12151_01470 or trb:HB776_05105 or lri:NCTC12151_03663 or sauo:BV401_09085 or reh:H16_B1699 or bul:BW21_1944.
- 1-Naphthalenemethanol + NAD <=> 1-Naphthaldehyde + NADH + H+ in the cytosol. 1-Hydroxymethylnaphthalene:Nad+ Oxidoreductase (EC 1.1.1.1), encoded by lri:NCTC12151_01470 or trb:HB776_05105 or lri:NCTC12151_03663 or sauo:BV401_09085 or reh:H16_B1699 or bul:BW21_1944.
- 2-Methylnaphthalene + NADH + O2 + H+ => cis-1,2-Dihydroxy-1,2-dihydro-7-methylnaphthalene + NAD in the cytosol. naphthalene,NADH:oxygen oxidoreductase (1,2-hydroxylating) (EC 1.14.12.12), encoded by ebt:EBL_c34260.
- 1-Methylnaphthalene + NADH + O2 + H+ => cis-1,2-Dihydroxy-1,2-dihydro-8-methylnaphthalene + NAD in the cytosol. naphthalene,NADH:oxygen oxidoreductase (1,2-hydroxylating) (EC 1.14.12.12), encoded by ebt:EBL_c34260.
- NADH + O2 + H+ + (2-Naphthyl)methanol => cis-1,2-Dihydroxy-1,2-dihydro-7-hydroxymethylnaphthalene + NAD in the cytosol. naphthalene,NADH:oxygen oxidoreductase (1,2-hydroxylating) (EC 1.14.12.12), encoded by ebt:EBL_c34260.
- SALC + NADPH + O2 + H+ => Gentisate + H2O + NADP in the cytosol. Salicylate,Nadph:Oxygen Oxidoreductase (5-Hydroxylating) (EC 1.14.13.-), encoded by ebt:EBL_c34260.
- NADH + O2 + H+ + SALC => H2O + NAD + Gentisate in the cytosol. rxn07523 (EC 1.14.13.-, 1.14.13.172), encoded by ebt:EBL_c34260.
- Naphthalene + NADH + O2 + H+ => cis-1,2-Dihydronaphthalene-1,2-diol + NAD in the cytosol. naphthalene,NADH:oxygen oxidoreductase (1,2-hydroxylating) (EC 1.14.12.12), encoded by ebt:EBL_c34260.

Genes: lri:NCTC12151_01470, trb:HB776_05105, lri:NCTC12151_03663, sauo:BV401_09085, reh:H16_B1699, bul:BW21_1944, ebt:EBL_c34260

Subsystem: Naphthalene degradation